Pathway: Glutathione metabolism - Plasmodium yoelii
KEGG pathway pyo00480
Organism: Plasmodium yoelii (Eukaryotes > Protists > Alveolates > Apicomplexans)
Genes are placed on KEGG's reference pathway by orthology. The organism may not use every step.
Class: Metabolism > Metabolism of other amino acids

Glutathione biosynthesis, glutamate => glutathione (module M00118, partly present):
(1) L-Glutamate => gamma-L-Glutamyl-L-cysteine. ATP + L-Glutamate + L-Cysteine <=> ADP + Orthophosphate + gamma-L-Glutamyl-L-cysteine (R00894, EC 6.3.2.2). Catalysed by glutamate---cysteine ligase catalytic subunit: PY17X_0823100.
(2) gamma-L-Glutamyl-L-cysteine => Glutathione. ATP + gamma-L-Glutamyl-L-cysteine + Glycine <=> ADP + Orthophosphate + Glutathione (R00497, EC 6.3.2.3). Catalysed by glutathione synthase: PY17X_1112900.

Further reactions:
  NADPH + Glutathione disulfide => NADP+ + Glutathione. 2 Glutathione + NADP+ <=> Glutathione disulfide + NADPH + H+ (R00115, EC 1.8.1.7). Catalysed by glutathione reductase (NADPH): PY17X_1025300.
  Glutathione => Glutathione disulfide. Hydrogen peroxide + 2 Glutathione <=> Glutathione disulfide + 2 H2O (R00274, EC 1.11.1.9). Catalysed by glutathione peroxidase: PY17X_0613000.
  Cys-Gly => Glycine + L-Cysteine. Cys-Gly + H2O <=> L-Cysteine + Glycine (R00899, EC 3.4.11.1). Catalysed by leucyl aminopeptidase: PY17X_1313800.
  RX + Glutathione => R-S-Glutathione. RX + Glutathione <=> Halide + R-S-Glutathione (R03522, EC 2.5.1.18). Catalysed by glutathione S-transferase: PY17X_1025800.
  R-S-Cysteinylglycine => S-Substituted L-cysteine + Glycine. R-S-Cysteinylglycine + H2O <=> S-Substituted L-cysteine + Glycine (R04951, EC 3.4.11.1). Catalysed by leucyl aminopeptidase: PY17X_1313800.
  Glutathione => Glutathione disulfide. 2 Glutathione + ROOH <=> Glutathione disulfide + H2O + ROH (R12578, EC 1.11.1.27). Catalysed by peroxiredoxin 6: PY17X_1231500.
  Tryparedoxin => Tryparedoxin disulfide. 2'-Deoxyribonucleoside diphosphate + Tryparedoxin disulfide + H2O <=> Ribonucleoside diphosphate + Tryparedoxin (R08363, EC 1.17.4.1). Catalysed by ribonucleoside-diphosphate reductase subunit M1: PY17X_0614100; ribonucleoside-diphosphate reductase subunit M2: PY17X_1217400, PY17X_1039000.
  Trypanothione => Trypanothione disulfide. 2'-Deoxyribonucleoside diphosphate + Trypanothione disulfide + H2O <=> Ribonucleoside diphosphate + Trypanothione (R08364, EC 1.17.4.1). Catalysed by ribonucleoside-diphosphate reductase subunit M1: PY17X_0614100; ribonucleoside-diphosphate reductase subunit M2: PY17X_1217400, PY17X_1039000.
  NADP+ => NADPH. Isocitrate + NADP+ <=> 2-Oxoglutarate + CO2 + NADPH + H+ (R00267, EC 1.1.1.42). Catalysed by isocitrate dehydrogenase: PY17X_1364300.
  NADP+ => NADPH. 6-Phospho-D-gluconate + NADP+ <=> D-Ribulose 5-phosphate + CO2 + NADPH + H+ (R01528, EC 1.1.1.44). Catalysed by 6-phosphogluconate dehydrogenase: PY17X_1322200.
  NADP+ => NADPH. beta-D-Glucose 6-phosphate + NADP+ <=> D-Glucono-1,5-lactone 6-phosphate + NADPH + H+ (R02736, EC 1.1.1.363, 1.1.1.49). Catalysed by glucose-6-phosphate 1-dehydrogenase: PY17X_1321300.
  Putrescine => Spermidine. S-Adenosylmethioninamine + Putrescine <=> 5'-Methylthioadenosine + Spermidine (R01920, EC 2.5.1.16). Catalysed by spermidine synthase: PY17X_0921400.
  Cadaverine => Aminopropylcadaverine. S-Adenosylmethioninamine + Cadaverine <=> 5'-Methylthioadenosine + Aminopropylcadaverine (R08359, EC 2.5.1.16). Catalysed by spermidine synthase: PY17X_0921400.

Compounds on the reference map, across all species:
NADPH; NADP+; Acetyl-CoA; L-Glutamate; Glycine; Glutathione; Ascorbate; L-Ornithine; L-Cysteine; Glutathione disulfide; Putrescine; L-Amino acid; Spermidine; gamma-L-Glutamyl-L-cysteine; Spermine; RX; Cys-Gly; Cadaverine; 5-Oxoproline; Trypanothione; R-S-Glutathione; Trypanothione disulfide; Bis-gamma-glutamylcystine; (5-L-Glutamyl)-L-amino acid; Dehydroascorbate; S-Substituted L-cysteine; S-Substituted N-acetyl-L-cysteine; R-S-Cysteinylglycine; Glutathionylspermidine; Glutathionylspermine; Bis(glutathionyl)spermine; Bis(glutathionyl)spermine disulfide; Aminopropylcadaverine; Glutathionylaminopropylcadaverine; Homotrypanothione; Homotrypanothione disulfide; Tryparedoxin; Tryparedoxin disulfide

Related pathways:
  Arginine biosynthesis; Alanine, aspartate and glutamate metabolism; Cysteine and methionine metabolism
